# Glutamatergic synapse - Pipistrellus kuhlii (Kuhl's pipistrelle)
KEGG pathway pkl04724
Organism: Pipistrellus kuhlii (Kuhl's pipistrelle) (Eukaryotes > Animals > Mammals > Chiroptera)
Genes are placed on KEGG's reference pathway by orthology. The organism may not use every step.
Class: Organismal Systems > Nervous system

Glutamate is the major excitatory neurotransmitter in the mammalian central nervous system(CNS). Glutamate is packaged into synaptic vesicles in the presynaptic terminal. Once released into the synaptic cleft, glutamate acts on postsynaptic ionotropic glutamate receptors (iGluRs) to mediate fast excitatory synaptic transmission. Glutamate can also act on metabotropic glutamate receptors (mGluRs) and exert a variety of modulatory effects through their coupling to G proteins and the subsequent recruitment of second messenger systems. Presynaptically localized Group II and Group III mGluRs are thought to represent the classical inhibitory autoreceptor mechanism that suppresses excess glutamate release. After its action on these receptors, glutamate can be removed from the synaptic cleft by EAATs located either on the presynaptic terminal, neighboring glial cells, or the postsynaptic neuron. In glia, glutamate is converted to glutamine, which is then transported back to the presynaptic terminal and converted back to glutamate.

## Interactions and regulation (reference wiring, genes placed by orthology)
  GRM7 activates GNAI1 group (GNAI1, GNAI2, GNAI3, GNAO1, GNB1, GNB2, GNB3, GNB5, GNG2, GNG3, GNG4, GNG5, GNG7, GNG8, GNG10, GNG14, GNG12, GNG13, 118724108 [GNG5], 118719014 [GNG11]).
  GNAI1 group activates KCNJ3.
  GNAI1 group inhibits ADCY1 group (ADCY1, ADCY2, ADCY3, ADCY4, ADCY5, ADCY6, ADCY7, ADCY8, ADCY9) and CACNA1A.
  ADCY1 group activates 3',5'-Cyclic AMP.
  3',5'-Cyclic AMP activates PRKACB/PRKACA.
  KCNJ3 inhibits CACNA1A.
  LZTS3 binds SHANK2/SHANK3/SHANK1.
  SHANK2/SHANK3/SHANK1 binds HOMER1/HOMER2/HOMER3.
  HOMER1/HOMER2/HOMER3 binds HOMER1/HOMER2/HOMER3.
  HOMER1/HOMER2/HOMER3 binds GRM1/GRM5.
  GRM1/GRM5 activates GRIN1 group (GRIN1, GRIN2A, GRIN2B, GRIN2C, GRIN2D, GRIN3A, GRIN3B), TRPC1, GNAQ and 118708733 [GNAS]/118708738 [GNAS].
  GRM1/GRM5 binds HOMER1/HOMER2/HOMER3.
  GRM1/GRM5 binds NCDN.
  GRIN1 group binds DLG4.
  DLG4 binds DLGAP1.
  DLGAP1 binds SHANK2/SHANK3/SHANK1.
  118708733 [GNAS]/118708738 [GNAS] activates ADCY1 group.
  ADCY1 group activates L-Glutamine.
  L-Glutamine activates PRKACB/PRKACA.
  GNAQ activates PLCB3 group (PLCB3, PLCB4, PLCB1, PLCB2).
  PLCB3 group activates D-myo-Inositol 1,4,5-trisphosphate and Diacylglycerol.
  Diacylglycerol activates PRKCA/PRKCB/PRKCG.
  PRKCA/PRKCB/PRKCG activates PLA2G4A group (PLA2G4A, PLA2G4F, PLA2G4D, PLA2G4E, PLA2G4B), PLD1/PLD2 and MAPK3/MAPK1.
  D-myo-Inositol 1,4,5-trisphosphate activates ITPR1/ITPR2/ITPR3.
  HOMER1/HOMER2/HOMER3 binds ITPR1/ITPR2/ITPR3.
  PPP3CA group (PPP3CA, PPP3CB, PPP3CC, PPP3R2, PPP3R1) activates GRM1/GRM5.
  L-Glutamate activates GRM5, GRM3, GRM4/GRM8, GRM2/GRM3, GRIK1 group (GRIK1, GRIK2, GRIK3, GRIK4, GRIK5), GRIA1 group (GRIA1, GRIA2, GRIA3, GRIA4), GRIN1 group, GRM1/GRM5, GRM4/GRM6 and GRM7/GRM8.
  GRM2/GRM3 activates GNAI1 group and GRK2/GRK3.
  GRM4/GRM8 activates GNAI1 group.
  GRM2/GRM3 activates GNAI2 group (GNAI1, GNAI2, GNAI3, GNAO1).
  GNAI2 group inhibits ADCY1 group.
  GRM7/GRM8 activates GNAI2 group.
  GRM4/GRM6 activates GNAI2 group.
  Calcium cation activates PRKCA/PRKCB/PRKCG.

## Genes
  GRK2 (118706968): beta-adrenergic receptor kinase 1 [K00910; EC 2.7.11.15]
  GRK3 (118725511): beta-adrenergic receptor kinase 2 isoform X1 [K00910; EC 2.7.11.15]
  PLD1 (118722696): phospholipase D1 isoform X1 [K01115; EC 3.1.4.4]
  PLD2 (118727000): phospholipase D2 isoform X1 [K01115; EC 3.1.4.4]
  GLS (118709835): glutaminase kidney isoform, mitochondrial isoform X1 [K01425; EC 3.5.1.2]
  GLS2 (118728871): glutaminase liver isoform, mitochondrial isoform X1 [K01425; EC 3.5.1.2]
  GLUL (118721786): glutamine synthetase isoform X1 [K01915; EC 6.3.1.2]
  PRKCA (118726595): protein kinase C alpha type isoform X1 [K02677; EC 2.7.11.13]
  CACNA1A (118710344): voltage-dependent calcium channel P/Q type alpha-1A [K04344]
  PRKACB (118722881): cAMP-dependent protein kinase catalytic subunit beta isoform X1 [K04345; EC 2.7.11.11]
  PRKACA (118731187): cAMP-dependent protein kinase catalytic subunit alpha isoform X1 [K04345; EC 2.7.11.11]
  GNG14 (118710405): guanine nucleotide-binding protein G(I)/G(S)/G(O) subunit gamma-12 [K04347]
  GNG12 (118722380): guanine nucleotide-binding protein G(I)/G(S)/G(O) subunit gamma-12 [K04347]
  PPP3CA (118703492): serine/threonine-protein phosphatase 2B catalytic subunit alpha isoform isoform X1 [K04348; EC 3.1.3.16]
  PPP3CB (118718862): serine/threonine-protein phosphatase 2B catalytic subunit beta isoform isoform X1 [K04348; EC 3.1.3.16]
  PPP3CC (118726178): serine/threonine-protein phosphatase 2B catalytic subunit gamma isoform isoform X1 [K04348; EC 3.1.3.16]
  MAPK3 (118704886): mitogen-activated protein kinase 3 [K04371; EC 2.7.11.24]
  MAPK1 (118725266): mitogen-activated protein kinase 1 isoform X1 [K04371; EC 2.7.11.24]
  GNAO1 (118720475): guanine nucleotide-binding protein G(o) subunit alpha [K04534]
  GNB1 (118732025): guanine nucleotide-binding protein G(I)/G(S)/G(T) subunit beta-1 [K04536]
  GNB2 (118703924): guanine nucleotide-binding protein G(I)/G(S)/G(T) subunit beta-2 [K04537]
  GNB5 (118721115): guanine nucleotide-binding protein subunit beta-5 [K04539]
  GNG3 (118707250): guanine nucleotide-binding protein G(I)/G(S)/G(O) subunit gamma-3 [K04540]
  GNG4 (118727686): guanine nucleotide-binding protein G(I)/G(S)/G(O) subunit gamma-4 [K04541]
  GNG5 (118722349): guanine nucleotide-binding protein G(I)/G(S)/G(O) subunit gamma-5 [K04542]
  118724108: guanine nucleotide-binding protein G(I)/G(S)/G(O) subunit gamma-5 [K04542]
  GNG7 (118731325): guanine nucleotide-binding protein G(I)/G(S)/G(O) subunit gamma-7 [K04543]
  GNG8 (118706795): guanine nucleotide-binding protein G(I)/G(S)/G(O) subunit gamma-8 [K04544]
  GNG10 (118716178): guanine nucleotide-binding protein G(I)/G(S)/G(O) subunit gamma-10 [K04545]
  118719014: guanine nucleotide-binding protein G(I)/G(S)/G(O) subunit gamma-11-like [K04546]
  GNG13 (118731532): guanine nucleotide-binding protein G(I)/G(S)/G(O) subunit gamma-13 [K04547]
  GRM1 (118705702): metabotropic glutamate receptor 1 [K04603]
  GRM5 (118712915): metabotropic glutamate receptor 5 [K04604]
  GRM2 (118715619): metabotropic glutamate receptor 2 [K04605]
  GRM3 (118714343): metabotropic glutamate receptor 3 [K04606]
  GRM4 (118705793): metabotropic glutamate receptor 4 [K04607]
  GRM6 (118725907): metabotropic glutamate receptor 6 [K04608]
  GRM7 (118715168): metabotropic glutamate receptor 7 [K04609]
  GRM8 (118712325): metabotropic glutamate receptor 8 [K04610]
  GNAI1 (118714364): guanine nucleotide-binding protein G(i) subunit alpha-1 isoform X1 [K04630]
  GNAI2 (118715646): guanine nucleotide-binding protein G(i) subunit alpha-2 [K04630]
  GNAI3 (118727148): guanine nucleotide-binding protein G(i) subunit alpha [K04630]
  118708733: guanine nucleotide-binding protein G(s) subunit alpha [K04632]
  118708738: guanine nucleotide-binding protein G(s) subunit alpha [K04632]
  GNAQ (118716462): guanine nucleotide-binding protein G(q) subunit alpha [K04634]
  CACNA1C (118730029): voltage-dependent L-type calcium channel subunit alpha-1C [K04850]
  CACNA1D (118715119): voltage-dependent L-type calcium channel subunit alpha-1D isoform X1 [K04851]
  ITPR1 (118715601): inositol 1,4,5-trisphosphate receptor type 1 isoform X1 [K04958]
  ITPR2 (118730836): inositol 1,4,5-trisphosphate receptor type 2 isoform X1 [K04959]
  ITPR3 (118705642): inositol 1,4,5-trisphosphate receptor type 3 isoform X1 [K04960]
  TRPC1 (118722565): transient receptor potential cation channel subfamily C member 1 [K04964]
  KCNJ3 (118709485): potassium inwardly-rectifying channel subfamily J member 3 [K04997]
  GRIA1 (118710869): glutamate receptor 1 [K05197]
  GRIA2 (118711189): glutamate receptor 2 [K05198]
  GRIA3 (118722055): glutamate receptor 3 isoform X1 [K05199]
  GRIA4 (118712660): glutamate receptor 4 [K05200]
  GRIK1 (118716022): glutamate receptor, ionotropic kainate 1 [K05201]
  GRIK2 (118705395): glutamate receptor, ionotropic kainate 2 [K05202]
  GRIK3 (118723886): glutamate receptor, ionotropic kainate 3 [K05203]
  GRIK4 (118704695): glutamate receptor, ionotropic kainate 4 [K05204]
  GRIK5 (118702297): glutamate receptor, ionotropic kainate 5 [K05205]
  GRIN1 (118707009): glutamate receptor ionotropic, NMDA 1 [K05208]
  GRIN2A (118703437): glutamate receptor ionotropic, NMDA 2A [K05209]
  GRIN2B (118729903): glutamate receptor ionotropic, NMDA 2B [K05210]
  GRIN2C (118704601): glutamate receptor ionotropic, NMDA 2C [K05211]
  GRIN2D (118715972): glutamate receptor ionotropic, NMDA 2D [K05212]
  GRIN3A (118716238): glutamate receptor ionotropic, NMDA 3A [K05213]
  GRIN3B (118711746): glutamate receptor ionotropic, NMDA 3B [K05214]
  SLC1A1 (118716540): solute carrier family 1 (neuronal/epithelial high affinity glutamate transporter), member 1 [K05612]
  118724615: solute carrier family 1 (neuronal/epithelial high affinity glutamate transporter), member 1 [K05612]
  SLC1A2 (118713638): solute carrier family 1 (glial high affinity glutamate transporter), member 2 [K05613]
  SLC1A3 (118703502): solute carrier family 1 (glial high affinity glutamate transporter), member 3 [K05614]
  SLC1A6 (118706549): solute carrier family 1 (high affinity glutamate/aspartate transporter), member 6 [K05617]
  SLC1A7 (118724181): solute carrier family 1 (glutamate transporter), member 7 [K05618]
  PLCB3 (118707269): 1-phosphatidylinositol 4,5-bisphosphate phosphodiesterase beta-3 isoform X1 [K05858; EC 3.1.4.11]
  PLCB4 (118707553): 1-phosphatidylinositol 4,5-bisphosphate phosphodiesterase beta-4 isoform X1 [K05858; EC 3.1.4.11]
  PLCB1 (118708478): 1-phosphatidylinositol 4,5-bisphosphate phosphodiesterase beta-1 isoform X1 [K05858; EC 3.1.4.11]
  PLCB2 (118723641): 1-phosphatidylinositol 4,5-bisphosphate phosphodiesterase beta-2 isoform X1 [K05858; EC 3.1.4.11]
  PPP3R2 (118716246): calcineurin subunit B type 2 [K06268]
  PPP3R1 (118717456): calcineurin subunit B type 1 isoform X1 [K06268]
  GNB3 (118730180): guanine nucleotide-binding protein G(I)/G(S)/G(T) subunit beta-3 [K07825]
  GNG2 (118718236): guanine nucleotide-binding protein G(I)/G(S)/G(O) subunit gamma-2 [K07826]
  ADCY1 (118720332): adenylate cyclase type 1 [K08041; EC 4.6.1.1]
  ADCY2 (118703044): adenylate cyclase type 2 isoform X1 [K08042; EC 4.6.1.1]
  ADCY3 (118717241): adenylate cyclase type 3 isoform X1 [K08043; EC 4.6.1.1]
  ADCY4 (118725960): adenylate cyclase type 4 isoform X1 [K08044; EC 4.6.1.1]
  ADCY5 (118722731): adenylate cyclase type 5 [K08045; EC 4.6.1.1]
  ADCY6 (118730217): adenylate cyclase type 6 [K08046; EC 4.6.1.1]
  ADCY7 (118720641): adenylate cyclase type 7 [K08047; EC 4.6.1.1]
  ADCY8 (118718663): adenylate cyclase type 8 isoform X1 [K08048; EC 4.6.1.1]
  ADCY9 (118703343): adenylate cyclase type 9 [K08049; EC 4.6.1.1]
  DLG4 (118726929): discs large protein 4 [K11828]
  SLC17A7 (118712194): MFS transporter, ACS family, solute carrier family 17 (sodium-dependent inorganic phosphate cotransporter), member 6/7/8 [K12302]
  SLC17A6 (118713351): MFS transporter, ACS family, solute carrier family 17 (sodium-dependent inorganic phosphate cotransporter), member 6/7/8 [K12302]
  SLC17A8 (118730467): MFS transporter, ACS family, solute carrier family 17 (sodium-dependent inorganic phosphate cotransporter), member 6/7/8 [K12302]
  SLC38A3 (118715653): solute carrier family 38 (sodium-coupled neutral amino acid transporter), member 3 [K13576]
  SLC38A2 (118728551): solute carrier family 38 (sodium-coupled neutral amino acid transporter), member 2 [K14207]
  SLC38A1 (118729194): solute carrier family 38 (sodium-coupled neutral amino acid transporter), member 1 [K14990]
  DLGAP1 (118707733): discs, large-associated protein 1 [K15008]
  SHANK2 (118706945): SH3 and multiple ankyrin repeat domains protein [K15009]
  SHANK3 (118714756): SH3 and multiple ankyrin repeat domains protein [K15009]
  SHANK1 (118718771): SH3 and multiple ankyrin repeat domains protein [K15009]
  HOMER1 (118703790): homer [K15010]
  HOMER2 (118706367): homer [K15010]
  HOMER3 (118726059): homer [K15010]
  PLA2G4A (118721326): cytosolic phospholipase A2 isoform X1 [K16342; EC 3.1.1.4]
  PLA2G4F (118723092): cytosolic phospholipase A2 zeta isoform X1 [K16342; EC 3.1.1.4]
  PLA2G4D (118723138): cytosolic phospholipase A2 delta [K16342; EC 3.1.1.4]
  PLA2G4E (118723168): cytosolic phospholipase A2 epsilon isoform X1 [K16342; EC 3.1.1.4]
  PLA2G4B (118723173): cytosolic phospholipase A2 beta isoform X1 [K16342; EC 3.1.1.4]
  PRKCB (118731558): protein kinase C beta type isoform X1 [K19662; EC 2.7.11.13]
  PRKCG (118719731): protein kinase C gamma type [K19663; EC 2.7.11.13]
  LZTS3 (118707704): leucine zipper putative tumor suppressor 3 [K26472]
  NCDN (118724075): neurochondrin [K27819]
